Carbohydrate-active enzymes of one genome, by CAZy family (locus or protein name [GenBank protein]).
Glycoside Hydrolases (GH) in 18 proteins; GlycosylTransferases (GT) in 36 proteins; Carbohydrate Esterases (CE) in 2 proteins; Carbohydrate-Binding Modules (CBM) in 2 proteins

GH3
  Csal_2067 [ABE59418.1]
GH13
  Csal_0261 [ABE57625.1]
  Csal_2588 [ABE59935.1]
GH15
  Csal_0235 [ABE57599.1]
GH23
  Csal_0840 [ABE58197.1]
  Csal_1945 [ABE59297.1]
  Csal_2499 [ABE59846.1]
GH24
  Csal_1392 [ABE58747.1]
GH43+CBM91
  Csal_1143 [ABE58499.1]
GH73
  Csal_1970 [ABE59322.1]
  Csal_2496 [ABE59843.1]
GH102
  Csal_3277 [ABE60621.1]
GH103
  Csal_0904 [ABE58261.1]
  Csal_1547 [ABE58900.1]
GH186
  Csal_0218 [ABE57582.1]
  Csal_1285 [ABE58640.1]
GHnc
  Csal_1605 [ABE58958.1]
  Csal_1548 [ABE58901.1]
GT2
  Csal_0011 [ABE57376.1]
  Csal_1246 [ABE58601.1]
  Csal_1286 [ABE58641.1]
  Csal_1691 [ABE59043.1]
  Csal_1700 [ABE59052.1]
  Csal_2752 [ABE60099.1]
  Csal_3221 [ABE60565.1]
GT4
  Csal_0013 [ABE57378.1]
  Csal_1176 [ABE58532.1]
  Csal_1224 [ABE58579.1]
  Csal_1695 [ABE59047.1]
  Csal_1699 [ABE59051.1]
  Csal_1715 [ABE59067.1]
  Csal_1716 [ABE59068.1]
  Csal_1719 [ABE59071.1]
  Csal_1721 [ABE59073.1]
  Csal_1772 [ABE59124.1]
  Csal_1817 [ABE59169.1]
  Csal_2123 [ABE59474.1]
  Csal_2773 [ABE60120.1]
GT9
  Csal_0009 [ABE57374.1]
  Csal_0012 [ABE57377.1]
  Csal_0016 [ABE57381.1]
  Csal_1776 [ABE59128.1]
GT19
  Csal_0576 [ABE57938.1]
GT20
  Csal_0234 [ABE57598.1]
GT28
  Csal_2190 [ABE59541.1]
GT30
  Csal_0018 [ABE57383.1]
GT41
  Csal_1986 [ABE59338.1]
GT51
  Csal_0607 [ABE57969.1]
  Csal_1016 [ABE58373.1]
GT81
  Csal_2603 [ABE59950.1]
GT119
  Csal_2191 [ABE59542.1]
  Csal_1546 [ABE58899.1]
GT121
  Csal_1694 [ABE59046.1]
GT122
  Csal_1689 [ABE59041.1]
CE4
  Csal_0078 [ABE57442.1]
CE11
  Csal_2184 [ABE59535.1]
CBM50
  Csal_2632 [ABE59979.1]

Together, these records describe Chromohalobacter israelensis DSM 3043.